Pectin degradation in Lachnellula willkommii

Class: Glycan metabolism. Proteins placed by automatic annotation (unreviewed entries).

Sub-pathway: 2-dehydro-3-deoxy-D-gluconate from pectin
Step 1 of 5: pectinesterase (EC 3.1.1.11). Genes: pme1 (LAWI1_G005313, A0A559M740), pmeA_0 (LAWI1_G003102, A0A559MH16)
  [(1->4)-alpha-D-galacturonosyl methyl ester](n) + n H2O = [(1->4)-alpha-D-galacturonosyl](n) + n methanol + n H(+) [RHEA:22380]

Not placed at a step:
Other members. Genes: pmeA_1 (LAWI1_G007765, A0A559LY63)
